XMP biosynthesis via salvage pathway in Lacicoccus alkaliphilus DSM 16010

Class: Purine metabolism. Proteins placed by automatic annotation (unreviewed entries).

Sub-pathway: XMP from xanthine
Step 1 of 1: xanthine phosphoribosyltransferase (EC 2.4.2.22). Genes: xpt (SAMN02745189_01819, A0A1M7H8F1)
  XMP + diphosphate = xanthine + 5-phospho-alpha-D-ribose 1-diphosphate [RHEA:10800]
